PpGpp biosynthesis in Aeromicrobium marinum DSM 15272

Class: Purine metabolism. Proteins placed by automatic annotation (unreviewed entries).

Sub-pathway: ppGpp from GTP
Step 1 of 2: GTP diphosphokinase (EC 2.7.6.5). Genes: HMPREF0063_10587 (E2S9E7)
  GTP + ATP = guanosine 3'-diphosphate 5'-triphosphate + AMP [RHEA:22088]
